L-homocysteine biosynthesis in Atta colombica

Class: Amino-acid biosynthesis. Proteins placed by automatic annotation (unreviewed entries).

Sub-pathway: L-homocysteine from S-adenosyl-L-homocysteine
Step 1 of 1: adenosylhomocysteinase (EC 3.13.2.1). Genes: ALC53_08102 (A0A195BAW4), ALC53_03068 (A0A195BQ05)
  S-adenosyl-L-homocysteine + H2O = L-homocysteine + adenosine [RHEA:21708]
